Organism: Mus musculus (translated from human by orthology)
Evidence: text mining, prediction, high-throughput screens or automatic expansion of pathway diagrams; not curated as such by hand

Text-mined or predicted regulation:
[this gene product] induces transcription of [this gene product] [ExTRI; PMID 16670092, 19942929]
Six1 (Homeobox protein SIX1) induces transcription of [this gene product] [ExTRI; PMID 12783782, 16670092]
Esr1 (Estrogen receptor) induces transcription of [this gene product] [ExTRI; PMID 20127799]
Hif1a (Hypoxia-inducible factor 1-alpha) regulates transcription of [this gene product] [HTRIdb, PAZAR, DoRothEA confidence D; PMID 19828020]
Hoxa13 (Homeobox protein Hox-A13) represses transcription of [this gene product] [GEREDB; PMID 19168674]
Hoxd13 (Homeobox protein Hox-D13) represses transcription of [this gene product] [GEREDB; PMID 19168674]
Transcription factors without a cited paper, each regulates transcription of [this gene product]: Cebpa, Ctcf, Egr1, Fos, Foxa1, Foxp1, Hnf4a, Prdm14, Sox2, Stat1, Tp53 [PAZAR, DoRothEA confidence D]; E2f2 [RegNetwork, TRED, DoRothEA confidence D]; Mbd2 [ReMap, DoRothEA confidence D]; Vdr [HOCOMOCO, PAZAR, DoRothEA confidence C]

Target: Sall1
Identifier: Q6P5E3